# Protein homeostasis > ubiquitin-proteasome system > ubiquitin-fold protein conjugation > ubiquitin conjugation (ubiquitylation) > polyubiquitination > ligating E3 protein (RGLG)

Organism: Trochodendron aralioides
Source: MapMan bin assignment (PLAZA 5.0)

Genes assigned to this bin (12):
- TAR371G1208
- TAR374G1248
- TAR381G0655
- TAR622G0450
- TAR624G0647
- TAR624G0984
- TAR626G0922
- TAR627G0529
- TAR627G0585
- TAR629G0793
- TAR629G2954
- TAR629G2959

Identifier: 19.2.2.1.5.2
Parent bin: Protein homeostasis > ubiquitin-proteasome system > ubiquitin-fold protein conjugation > ubiquitin conjugation (ubiquitylation) > polyubiquitination
